Lipoic acid metabolism - Saccharothrix sp. 6-C
KEGG pathway sacx00785
Organism: Saccharothrix sp. 6-C (Prokaryotes > Bacteria > Actinomycetota > Saccharothrix)
Genes are placed on KEGG's reference pathway by orthology. The organism may not use every step.
Only part of this genome's gene assignments is listed here.
Class: Metabolism > Metabolism of cofactors and vitamins

Pyruvate oxidation, pyruvate => acetyl-CoA (module M00307, complete in this genome):
Step 1: Pyruvate + Thiamin diphosphate => 2-(alpha-Hydroxyethyl)thiamine diphosphate. Pyruvate + Thiamin diphosphate <=> 2-(alpha-Hydroxyethyl)thiamine diphosphate + CO2 (R00014, EC 1.2.4.1). Catalysed by pyruvate dehydrogenase E1 component: aceE (IOD16_04665).
Step 2: 2-(alpha-Hydroxyethyl)thiamine diphosphate + Enzyme N6-(lipoyl)lysine <=> [Dihydrolipoyllysine-residue acetyltransferase] S-acetyldihydrolipoyllysine + Thiamin diphosphate (R03270, EC 1.2.4.1). Catalysed by pyruvate dehydrogenase E1 component: aceE.
Step 3: [Dihydrolipoyllysine-residue acetyltransferase] S-acetyldihydrolipoyllysine => Acetyl-CoA + Enzyme N6-(dihydrolipoyl)lysine. Acetyl-CoA + Enzyme N6-(dihydrolipoyl)lysine <=> CoA + [Dihydrolipoyllysine-residue acetyltransferase] S-acetyldihydrolipoyllysine (R02569, EC 2.3.1.12). Catalysed by pyruvate dehydrogenase E2 component (dihydrolipoyllysine-residue acetyltransferase): sucB (IOD16_04775).
* Alternative to steps 1-3: Pyruvate => Acetyl-CoA. Pyruvate + CoA + NAD+ <=> Acetyl-CoA + CO2 + NADH + H+ (R00209, EC 1.2.1.104). Catalysed by pyruvate dehydrogenase E1 component: aceE; dihydrolipoyl dehydrogenase: lpdA (IOD16_04780), lpdA (IOD16_30715); pyruvate dehydrogenase E2 component (dihydrolipoyllysine-residue acetyltransferase): sucB.
Step 4: Enzyme N6-(dihydrolipoyl)lysine <=> Enzyme N6-(lipoyl)lysine. Enzyme N6-(dihydrolipoyl)lysine + NAD+ <=> Enzyme N6-(lipoyl)lysine + NADH + H+ (R07618, EC 1.8.1.4). Catalysed by dihydrolipoyl dehydrogenase: lpdA.

Lipoic acid biosynthesis, plants and bacteria, octanoyl-ACP => dihydrolipoyl-E2/H (module M00881, complete in this genome):
Step 1: Octanoyl-[acp] => [Lipoyl-carrier protein E2]-N6-octanoyl-L-lysine. Octanoyl-[acp] + Lipoyl-carrier protein E2 <=> [Lipoyl-carrier protein E2]-N6-octanoyl-L-lysine + Acyl-carrier protein (R12427, EC 2.3.1.181). Catalysed by lipoyl(octanoyl) transferase: lipB (IOD16_04760).
Step 2: [Lipoyl-carrier protein E2]-N6-octanoyl-L-lysine => Enzyme N6-(dihydrolipoyl)lysine. [Lipoyl-carrier protein E2]-N6-octanoyl-L-lysine + [Fe-S] cluster scaffold protein carrying a [4Fe-4S]2+ cluster + 2 S-Adenosyl-L-methionine + 2 Reduced [2Fe-2S] ferredoxin + 8 H+ <=> Enzyme N6-(dihydrolipoyl)lysine + [Fe-S] cluster scaffold protein + 2 Hydrogen sulfide + 4 Fe2+ + 2 L-Methionine + 2 5'-Deoxyadenosine + 2 Oxidized [2Fe-2S] ferredoxin (R12423, EC 2.8.1.8). Catalysed by lipoyl synthase: lipA (IOD16_04725).
Step 3: From the substrate of step 1: Octanoyl-[acp] => [Glycine cleavage system H]-N6-octanoyl-L-lysine. Octanoyl-[acp] + Glycine cleavage system H <=> [Glycine cleavage system H]-N6-octanoyl-L-lysine + Acyl-carrier protein (R12428, EC 2.3.1.181). Catalysed by lipoyl(octanoyl) transferase: lipB.
Step 4: [Glycine cleavage system H]-N6-octanoyl-L-lysine => Dihydrolipoylprotein. [Glycine cleavage system H]-N6-octanoyl-L-lysine + [Fe-S] cluster scaffold protein carrying a [4Fe-4S]2+ cluster + 2 S-Adenosyl-L-methionine + 2 Reduced [2Fe-2S] ferredoxin + 8 H+ <=> Dihydrolipoylprotein + [Fe-S] cluster scaffold protein + 2 Hydrogen sulfide + 4 Fe2+ + 2 L-Methionine + 2 5'-Deoxyadenosine + 2 Oxidized [2Fe-2S] ferredoxin (R12424, EC 2.8.1.8). Catalysed by lipoyl synthase: lipA.

Glycine cleavage system (module M00621, complete in this genome):
Step 1: Glycine + Lipoylprotein <=> [Protein]-S8-aminomethyldihydrolipoyllysine + CO2 (R03425, EC 1.4.4.2). Catalysed by glycine cleavage system P protein (glycine dehydrogenase): gcvP (IOD16_26335).
Step 2: [Protein]-S8-aminomethyldihydrolipoyllysine + Tetrahydrofolate <=> Dihydrolipoylprotein + 5,10-Methylenetetrahydrofolate + Ammonia (R04125, EC 2.1.2.10). Catalysed by glycine cleavage system T protein (aminomethyltransferase): gcvT (IOD16_27925).
Step 3: Dihydrolipoylprotein <=> Lipoylprotein. Dihydrolipoylprotein + NAD+ <=> Lipoylprotein + NADH + H+ (R03815, EC 1.8.1.4). Catalysed by dihydrolipoyl dehydrogenase: lpdA.
Step 4: From the substrate of step 2: Glycine + Tetrahydrofolate => Ammonia + 5,10-Methylenetetrahydrofolate. Glycine + Tetrahydrofolate + NAD+ <=> 5,10-Methylenetetrahydrofolate + Ammonia + CO2 + NADH + H+ (R01221, EC 1.4.1.27). Catalysed by glycine cleavage system P protein (glycine dehydrogenase): gcvP; dihydrolipoyl dehydrogenase: lpdA; glycine cleavage system T protein (aminomethyltransferase): gcvT; glycine cleavage system H protein: gcvH (IOD16_26360), gcvH (IOD16_31715).

Further reactions:
* Links Enzyme N6-(dihydrolipoyl)lysine + 2-Methylpropanoyl-CoA and [Dihydrolipoyllysine-residue (2-methylpropanoyl)transferase] S-(2-methylpropanoyl)dihydrolipoyllysine. 2-Methylpropanoyl-CoA + Enzyme N6-(dihydrolipoyl)lysine <=> CoA + [Dihydrolipoyllysine-residue (2-methylpropanoyl)transferase] S-(2-methylpropanoyl)dihydrolipoyllysine (R02662, EC 2.3.1.168). Catalysed by 2-oxoisovalerate dehydrogenase E2 component (dihydrolipoyl transacylase): IOD16_35975.
* Links Enzyme N6-(dihydrolipoyl)lysine + (S)-2-Methylbutanoyl-CoA and [Dihydrolipoyllysine-residue (2-methylpropanoyl)transferase] S-(2-methylbutanoyl)dihydrolipoyllysine. (S)-2-Methylbutanoyl-CoA + Enzyme N6-(dihydrolipoyl)lysine <=> CoA + [Dihydrolipoyllysine-residue (2-methylpropanoyl)transferase] S-(2-methylbutanoyl)dihydrolipoyllysine (R03174, EC 2.3.1.168). Catalysed by 2-oxoisovalerate dehydrogenase E2 component (dihydrolipoyl transacylase): IOD16_35975.
* Links Enzyme N6-(dihydrolipoyl)lysine + 3-Methylbutanoyl-CoA and [Dihydrolipoyllysine-residue (2-methylpropanoyl)transferase] S-(3-methylbutanoyl)dihydrolipoyllysine. 3-Methylbutanoyl-CoA + Enzyme N6-(dihydrolipoyl)lysine <=> CoA + [Dihydrolipoyllysine-residue (2-methylpropanoyl)transferase] S-(3-methylbutanoyl)dihydrolipoyllysine (R04097, EC 2.3.1.168). Catalysed by 2-oxoisovalerate dehydrogenase E2 component (dihydrolipoyl transacylase): IOD16_35975.
* 2-Oxoglutarate + Thiamin diphosphate => 3-Carboxy-1-hydroxypropyl-ThPP. 2-Oxoglutarate + Thiamin diphosphate <=> 3-Carboxy-1-hydroxypropyl-ThPP + CO2 (R00621, EC 1.2.4.2). Catalysed by multifunctional 2-oxoglutarate metabolism enzyme: IOD16_31770.
* 3-Carboxy-1-hydroxypropyl-ThPP + Enzyme N6-(lipoyl)lysine <=> [Dihydrolipoyllysine-residue succinyltransferase] S-succinyldihydrolipoyllysine + Thiamin diphosphate (R03316, EC 1.2.4.2). Catalysed by multifunctional 2-oxoglutarate metabolism enzyme: IOD16_31770.
* Links Thiamin diphosphate + 3-Methyl-2-oxobutanoic acid and 2-Methyl-1-hydroxypropyl-ThPP. 3-Methyl-2-oxobutanoic acid + Thiamin diphosphate <=> 2-Methyl-1-hydroxypropyl-ThPP + CO2 (R07599, EC 1.2.4.4). Catalysed by 2-oxoisovalerate dehydrogenase E1 component subunit alpha: pdhA (IOD16_20905), pdhA (IOD16_35985).
* Links 2-Methyl-1-hydroxypropyl-ThPP + Enzyme N6-(lipoyl)lysine and Thiamin diphosphate + [Dihydrolipoyllysine-residue (2-methylpropanoyl)transferase] S-(2-methylpropanoyl)dihydrolipoyllysine. 2-Methyl-1-hydroxypropyl-ThPP + Enzyme N6-(lipoyl)lysine <=> [Dihydrolipoyllysine-residue (2-methylpropanoyl)transferase] S-(2-methylpropanoyl)dihydrolipoyllysine + Thiamin diphosphate (R07600, EC 1.2.4.4). Catalysed by 2-oxoisovalerate dehydrogenase E1 component subunit alpha: pdhA.
* Links Thiamin diphosphate + 4-Methyl-2-oxopentanoate and 3-Methyl-1-hydroxybutyl-ThPP. 4-Methyl-2-oxopentanoate + Thiamin diphosphate <=> 3-Methyl-1-hydroxybutyl-ThPP + CO2 (R07601, EC 1.2.4.4). Catalysed by 2-oxoisovalerate dehydrogenase E1 component subunit alpha: pdhA.
* Links 3-Methyl-1-hydroxybutyl-ThPP + Enzyme N6-(lipoyl)lysine and Thiamin diphosphate + [Dihydrolipoyllysine-residue (2-methylpropanoyl)transferase] S-(3-methylbutanoyl)dihydrolipoyllysine. 3-Methyl-1-hydroxybutyl-ThPP + Enzyme N6-(lipoyl)lysine <=> [Dihydrolipoyllysine-residue (2-methylpropanoyl)transferase] S-(3-methylbutanoyl)dihydrolipoyllysine + Thiamin diphosphate (R07602, EC 1.2.4.4). Catalysed by 2-oxoisovalerate dehydrogenase E1 component subunit alpha: pdhA.
* Links Thiamin diphosphate + (S)-3-Methyl-2-oxopentanoic acid and 2-Methyl-1-hydroxybutyl-ThPP. (S)-3-Methyl-2-oxopentanoic acid + Thiamin diphosphate <=> 2-Methyl-1-hydroxybutyl-ThPP + CO2 (R07603, EC 1.2.4.4). Catalysed by 2-oxoisovalerate dehydrogenase E1 component subunit alpha: pdhA.
* Links 2-Methyl-1-hydroxybutyl-ThPP + Enzyme N6-(lipoyl)lysine and Thiamin diphosphate + [Dihydrolipoyllysine-residue (2-methylpropanoyl)transferase] S-(2-methylbutanoyl)dihydrolipoyllysine. 2-Methyl-1-hydroxybutyl-ThPP + Enzyme N6-(lipoyl)lysine <=> [Dihydrolipoyllysine-residue (2-methylpropanoyl)transferase] S-(2-methylbutanoyl)dihydrolipoyllysine + Thiamin diphosphate (R07604, EC 1.2.4.4). Catalysed by 2-oxoisovalerate dehydrogenase E1 component subunit alpha: pdhA.
* [Dihydrolipoyllysine-residue succinyltransferase] S-succinyldihydrolipoyllysine => Succinyl-CoA + Enzyme N6-(dihydrolipoyl)lysine. Succinyl-CoA + Enzyme N6-(dihydrolipoyl)lysine <=> CoA + [Dihydrolipoyllysine-residue succinyltransferase] S-succinyldihydrolipoyllysine (R02570, EC 2.3.1.61). Catalysed by multifunctional 2-oxoglutarate metabolism enzyme: IOD16_31770.

Modules complete in this genome:
* Glycine cleavage system (M00621)
* Pyruvate oxidation, pyruvate => acetyl-CoA (M00307)
* Lipoic acid biosynthesis, plants and bacteria, octanoyl-ACP => dihydrolipoyl-E2/H (M00881)
